Chorismate biosynthesis in Saccharata proteae CBS 121410

Class: Metabolic intermediate biosynthesis. Proteins placed by automatic annotation (unreviewed entries).

Sub-pathway: chorismate from D-erythrose 4-phosphate and phosphoenolpyruvate
Step 1 of 7: 3-deoxy-7-phosphoheptulonate synthase (EC 2.5.1.54). Genes: K490DRAFT_38028 (A0A6A5YEI3)
  D-erythrose 4-phosphate + phosphoenolpyruvate + H2O = 7-phospho-2-dehydro-3-deoxy-D-arabino-heptonate + phosphate [RHEA:14717]
